tetrahydrofolate salvage from 5,10-methenyltetrahydrofolate

Organism: Micromonas pusilla CCMP1545
Source: MpusillaCyc enzyme list, placed on PMN pathways by enzyme name (computationally predicted pathway/genome database)

Steps:
1. a 5,10-methenyltetrahydrofolate + H2O <=> an N10-formyltetrahydrofolate + H+ (EC 3.5.4.9; METHENYLTHFCYCLOHYDRO-RXN)
   enzyme: methenyltetrahydrofolate cyclohydrolase, encoded by MICPUC2.EUGENE.0000020706, FGENESH2_KG.C_40002, MICPUC2.EUGENE.0000040720
2. an N10-formyltetrahydrofolate + N1-(5-phospho-β-D-ribosyl)glycinamide => a tetrahydrofolate + N2-formyl-N1-(5-phospho-β-D-ribosyl)glycinamide + H+ (EC 2.1.2.2; GART-RXN)
   enzyme: phosphoribosylglycinamide formyltransferase, encoded by MICPUC2.EUGENE.0000110118

Genes (4): MICPUC2.EUGENE.0000020706, FGENESH2_KG.C_40002, MICPUC2.EUGENE.0000040720, MICPUC2.EUGENE.0000110118

Identifier: PWY-6613
Synonyms: folic acid salvage; folate salvage; THF salvage
Pathway class: Folate Biosynthesis
Linked pathways: 5,6,7,8-tetrahydrofolate -> folate polyglutamylation
Evidence in the reference record: experimental

Summary (from the reference record of this pathway):
General Background

Tetrahydrofolate (vitamin B9) and its derivatives, commonly termed folates, are essential cofactors that facilitate the transfer of one-carbon units from donor molecules into important biosynthetic pathways leading to methionine, purine, and pyrimidine biosynthesis. Folates also mediate the interconversion of serine and glycine, play a role in histidine catabolism [PMID 11001804], and in plants are also involved in photorespiration, amino acid metabolism and chloroplastic protein biosynthesis [PMID 11960743] [PMID 12644692].

Folates are abundant in green leaves, and folic acid was initially isolated from a large amount (four tons) of spinach leaves. The name folate is derived from the Latin folium (leaf) [PMID 3067148].

Folates are modified by the addition of glutamate moieties conjugated one to another via a series of γ-glutamyl links to form an oligo-γ-glutamyl tail. The polyglutamylated forms are usually preferred by the enzymes that use folates since the turnover rate of those compounds is markedly increased [PMID 9190084]. In addition, in eukaryotic cells the glutamylated forms of folate facilitate the retention of the vitamin within the cell and its subcellular compartments [PMID 1916088].

tetrahydropteroyl mono-L-glutamate (H4PteGlu1) is merely the parent structure of this large family of coenzymes. Members of the family differ in the oxidation state of the pteridine ring, the character of the one-carbon substituent at the N5 and N10 positions (see folate transformations I), and the number of conjugated glutamate residues (see folate polyglutamylation).

About This Pathway

While plants and many microorganisms can synthesize folate coenzymes by the de novo synthesis pathway (see superpathway of tetrahydrofolate biosynthesis), many of them are also capable of salvaging folate from different varieties, such as the 5,10-methenyl form, or the 5- or 10-formyl forms. This pathway describes the conversion of pre-existing 5,10-methylene-tetrahydrofolate and N10-formyl-tetrahydrofolate to tetrahydrofolate.

As vertebrates are not able to synthesize folate in vivo, they are absolutely dependent on nutritional sources, making folate a vitamin. Food folates exist mainly as the polyglutamylated forms N5-methyl-tetrahydrofolate and N10-formyl-tetrahydrofolate (formyl-H4PteGlun) [PMID 405403]. The polyglutamyl folates are first hydrolyzed to monoglutamate forms by γ-glutamyl hydrolase, and subsequently metabolized into N5-methyl-tetrahydropteroyl mono-L-glutamate. More about that process is found at the pathway glutamate removal from folates.

Insufficient supply of the vitamin in vertebrates leads to anemia in adults, and has been shown to cause neural tube malformation in human embryos [PMID 11744531]. In addition, folate defficiency has been linked to a number of other birth defects, several types of cancer, dementia, affective disorders, Down's syndrom, and serious conditions affecting pregnancy outcome (for a review, see [PMID 11001804]).
